Polypeptide chain elongation in Brevibacterium jeotgali

Class: Protein biosynthesis. Proteins placed by automatic annotation (unreviewed entries).

Other members. Genes: efp (BJEO58_00557, A0A2H1L2G1)
